# Pantothenate and CoA biosynthesis - Deinococcus peraridilitoris
KEGG pathway dpd00770
Organism: Deinococcus peraridilitoris (Prokaryotes > Bacteria > Deinococcota > Deinococcus)
Derived from the reference map by orthology, which does not show that the pathway is active here.
Only part of this genome's gene assignments is listed here.
Class: Metabolism > Metabolism of cofactors and vitamins

[Coenzyme A biosynthesis, pantothenate => CoA (module M00120, complete in this genome)]
(1) Pantothenate => D-4'-Phosphopantothenate. Reaction R03018.
(2) D-4'-Phosphopantothenate => (R)-4'-Phosphopantothenoyl-L-cysteine. CTP + D-4'-Phosphopantothenate + L-Cysteine <=> CMP + Diphosphate + (R)-4'-Phosphopantothenoyl-L-cysteine (R04231, EC 6.3.2.5). Catalysed by phosphopantothenoylcysteine decarboxylase / phosphopantothenate---cysteine ligase: Deipe_1251.
(3) (R)-4'-Phosphopantothenoyl-L-cysteine => Pantetheine 4'-phosphate. (R)-4'-Phosphopantothenoyl-L-cysteine <=> Pantetheine 4'-phosphate + CO2 (R03269, EC 4.1.1.36). Catalysed by phosphopantothenoylcysteine decarboxylase / phosphopantothenate---cysteine ligase: Deipe_1251.
(4) Pantetheine 4'-phosphate <=> Dephospho-CoA. ATP + Pantetheine 4'-phosphate <=> Diphosphate + Dephospho-CoA (R03035, EC 2.7.7.3). Catalysed by pantetheine-phosphate adenylyltransferase: Deipe_0514.
(5) Dephospho-CoA => CoA. Reaction R00130.

[Further reactions]
3-Methyl-2-oxobutanoic acid => 2-Dehydropantoate. 5,10-Methylenetetrahydrofolate + 3-Methyl-2-oxobutanoic acid + H2O <=> Tetrahydrofolate + 2-Dehydropantoate (R01226, EC 2.1.2.11). Catalysed by 3-methyl-2-oxobutanoate hydroxymethyltransferase: Deipe_0542.
(R)-Pantoate + beta-Alanine => Pantothenate. ATP + (R)-Pantoate + beta-Alanine <=> AMP + Diphosphate + Pantothenate (R02473, EC 6.3.2.1). Catalysed by pantoate--beta-alanine ligase: Deipe_2843.
(R)-2,3-Dihydroxy-3-methylbutanoate => 3-Methyl-2-oxobutanoic acid. (R)-2,3-Dihydroxy-3-methylbutanoate <=> 3-Methyl-2-oxobutanoic acid + H2O (R04441, EC 4.2.1.9). Catalysed by dihydroxy-acid dehydratase: Deipe_0019.

[Modules complete in this genome]
Valine/isoleucine biosynthesis, pyruvate => valine / 2-oxobutanoate => isoleucine (M00019)
Coenzyme A biosynthesis, pantothenate => CoA (M00120)
